Pathway: Naphthalene degradation - Microbulbifer bruguierae
KEGG pathway mbrg00626
Organism: Microbulbifer bruguierae (Prokaryotes > Bacteria > other Gammaproteobacteria > Microbulbifer)
Derived from the reference map by orthology, which does not show that the pathway is active here.
Class: Metabolism > Xenobiotics biodegradation and metabolism

## Reactions
- 1-Hydroxymethylnaphthalene => 1-Naphthaldehyde. 1-Hydroxymethylnaphthalene + NAD+ <=> 1-Naphthaldehyde + NADH + H+ (R06917, EC 1.1.1.1). Catalysed by S-(hydroxymethyl)glutathione dehydrogenase / alcohol dehydrogenase: PVT68_15385; alcohol dehydrogenase, propanol-preferring: adhP (PVT68_07085).
- (2-Naphthyl)methanol => 2-Naphthaldehyde. (2-Naphthyl)methanol + NAD+ <=> 2-Naphthaldehyde + NADH + H+ (R06927, EC 1.1.1.1). Catalysed by S-(hydroxymethyl)glutathione dehydrogenase / alcohol dehydrogenase: PVT68_15385; alcohol dehydrogenase, propanol-preferring: adhP.
